Organism: Chlamydomonas reinhardtii
Source: MapMan bin assignment (MapMan 3, JGI v5.5)

Genes assigned to this bin (1):
- CHLRE_14g625802v5 (uncharacterized protein)

MapMan bin: protein > degradation > ubiquitin > E3 > unspecified
Identifier: 29.5.11.4.99
Parent bin: protein > degradation > ubiquitin > E3
